Pathway: Efferocytosis - Psilocybe cubensis (magic mushroom)
KEGG pathway pcub04148
Organism: Psilocybe cubensis (magic mushroom) (Eukaryotes > Fungi > Basidiomycetes > Agaricomycetes)
Projected from a reference pathway through KEGG orthologs, so not all of it need apply to this organism.
Only part of this genome's gene assignments is listed here.
Class: Cellular Processes > Transport and catabolism

Interactions and regulation (reference wiring, genes placed by orthology)
- JR316_0002059 [DRS2] changes state to Phosphatidylserine.
- JR316_0000861 [ERK]/JR316_0008886 [ERK]/JR316_0009268 [ERK] indirectly induces expression of JR316_0003530 [ATP2A].

Genes
- JR316_0001138: hsp70 nucleotide exchange factor fes1 [K00411; EC 7.1.1.8]
- JR316_0002057: putative lipase C16A3.12c [K01052; EC 3.1.1.13]
- JR316_0012333: putative lipase C16A3.12c [K01052; EC 3.1.1.13]
- JR316_0003426: Arginase [K01476; EC 3.5.3.1]
- JR316_0006430: Ornithine decarboxylase [K01581; EC 4.1.1.17]
- JR316_0000861: Mitogen-activated protein kinase [K04371; EC 2.7.11.24]
- JR316_0008886: Mitogen-activated protein kinase [K04371; EC 2.7.11.24]
- JR316_0009268: Mitogen-activated protein kinase 2 [K04371; EC 2.7.11.24]
- JR316_0004195: Ras-related C3 botulinum toxin substrate 1 [K04392]
- JR316_0000514: MAPK protein hog1 [K04441; EC 2.7.11.24]
- JR316_0003530: Calcium-transporting ATPase sarcoplasmic\/endoplasmic reticulum type [K05853; EC 7.2.2.10]
- JR316_0000796: Ras- protein Rab-7 [K07897; EC 3.6.5.2]
- JR316_0002059: putative phospholipid-transporting ATPase [K14802; EC 7.6.2.1]
